Organism: Fulvimonas soli. Proteins placed by automatic annotation (unreviewed entries).

Sub-pathway: CoA from (R)-pantothenate
Step 1 of 5: pantothenate kinase (EC 2.7.1.33). Genes: coaX (C7456_108101, A0A316I0F2)
  (R)-pantothenate + ATP = (R)-4'-phosphopantothenate + ADP + H(+) [RHEA:16373]
Step 3 of 5: phosphopantothenoylcysteine decarboxylase (EC 4.1.1.36); phosphopantothenate--cysteine ligase (CTP) (EC 6.3.2.5). Genes: coaBC (C7456_102353, A0A316IQ11)
  N-[(R)-4-phosphopantothenoyl]-L-cysteine + H(+) = (R)-4'-phosphopantetheine + CO2 [RHEA:16793]
  (R)-4'-phosphopantothenate + L-cysteine + CTP = N-[(R)-4-phosphopantothenoyl]-L-cysteine + CMP + diphosphate + H(+) [RHEA:19397]
Step 4 of 5: pantetheine-phosphate adenylyltransferase (EC 2.7.7.3). Genes: coaD (C7456_11462, A0A316HXW2)
  (R)-4'-phosphopantetheine + ATP + H(+) = 3'-dephospho-CoA + diphosphate [RHEA:19801]
Step 5 of 5: dephospho-CoA kinase (EC 2.7.1.24). Genes: coaE (C7456_11080, A0A316I2Y9)
  3'-dephospho-CoA + ATP = ADP + CoA + H(+) [RHEA:18245]

Pathway: coenzyme A biosynthesis (cofactor biosynthesis) in Fulvimonas soli.
